Heparan sulfate biosynthesis in Guillardia theta CCMP2712

Class: Glycan metabolism. Proteins placed by automatic annotation (unreviewed entries).

Member: protein xylosyltransferase (EC 2.4.2.26). Genes: GUITHDRAFT_140033 (L1J6Q5)
  L-seryl-[protein] + UDP-alpha-D-xylose = 3-O-(beta-D-xylosyl)-L-seryl-[protein] + UDP + H(+) [RHEA:50192]
